# Nicotinate and nicotinamide metabolism - Niallia taxi
KEGG pathway ntx00760
Organism: Niallia taxi (Prokaryotes > Bacteria > Bacilli > Niallia)
Projected from a reference pathway through KEGG orthologs, so not all of it need apply to this organism.
Class: Metabolism > Metabolism of cofactors and vitamins

## NAD biosynthesis, aspartate => quinolinate => NAD (module M00115, complete in this genome)
Step 1: L-Aspartate => Iminoaspartate. L-Aspartate + Oxygen <=> Iminoaspartate + Hydrogen peroxide (R00481, EC 1.4.3.16). Catalysed by L-aspartate oxidase: nadB (NQZ71_13620).
Step 2: Iminoaspartate => Quinolinate. Quinolinate + 2 H2O + Orthophosphate <=> Iminoaspartate + Glycerone phosphate (R04292, EC 2.5.1.72). Catalysed by quinolinate synthase: nadA (NQZ71_13610).
Step 3: Quinolinate => Nicotinate D-ribonucleotide. Nicotinate D-ribonucleotide + Diphosphate + CO2 <=> Quinolinate + 5-Phospho-alpha-D-ribose 1-diphosphate (R03348, EC 2.4.2.19). Catalysed by nicotinate-nucleotide pyrophosphorylase (carboxylating): nadC (NQZ71_13615).
Step 4: Nicotinate D-ribonucleotide <=> Deamino-NAD+. ATP + Nicotinate D-ribonucleotide <=> Diphosphate + Deamino-NAD+ (R03005, EC 2.7.7.18). Catalysed by nicotinate-nucleotide adenylyltransferase: NQZ71_08050, nadD (NQZ71_16260).
Step 5: Deamino-NAD+ => NAD+. ATP + Deamino-NAD+ + Ammonia <=> AMP + Diphosphate + NAD+ (R00189, EC 6.3.1.5). Catalysed by NAD+ synthase: nadE (NQZ71_12620), nadE (NQZ71_16255).

## Further reactions
  Succinate semialdehyde => Succinate. Succinate semialdehyde + NAD+ + H2O <=> Succinate + NADH + H+ (R00713, EC 1.2.1.16). Catalysed by succinate-semialdehyde dehydrogenase / glutarate-semialdehyde dehydrogenase: NQZ71_04580, NQZ71_20665.
  Succinate semialdehyde => Succinate. Succinate semialdehyde + NADP+ + H2O <=> Succinate + NADPH + H+ (R00714, EC 1.2.1.16, 1.2.1.79). Catalysed by succinate-semialdehyde dehydrogenase / glutarate-semialdehyde dehydrogenase: NQZ71_04580, NQZ71_20665.
  Nicotinate D-ribonucleotide <=> Nicotinate. Nicotinate D-ribonucleotide + Diphosphate + ADP + Orthophosphate <=> Nicotinate + 5-Phospho-alpha-D-ribose 1-diphosphate + ATP + H2O + H+ (R01724, EC 6.3.4.21). Catalysed by nicotinate phosphoribosyltransferase: NQZ71_12625, NQZ71_16265.
  Nicotinate D-ribonucleotide => Nicotinate D-ribonucleoside. Nicotinate D-ribonucleotide + H2O <=> Nicotinate D-ribonucleoside + Orthophosphate (R03346, EC 3.1.3.5). Catalysed by 5'-nucleotidase / UDP-sugar diphosphatase: NQZ71_19715.
  Nicotinate D-ribonucleoside <=> Nicotinate. Nicotinate D-ribonucleoside + Orthophosphate <=> Nicotinate + alpha-D-Ribose 1-phosphate + H+ (R02295, EC 2.4.2.1). Catalysed by purine-nucleoside phosphorylase: NQZ71_08950, NQZ71_24420; purine-nucleoside phosphorylase: deoD (NQZ71_09855).
  Nicotinamide D-ribonucleotide <=> NAD+. ATP + Nicotinamide D-ribonucleotide <=> Diphosphate + NAD+ (R00137, EC 2.7.7.18). Catalysed by nicotinate-nucleotide adenylyltransferase: NQZ71_08050, nadD.
  NAD+ => NADP+. ATP + NAD+ <=> ADP + NADP+ (R00104, EC 2.7.1.23). Catalysed by NAD+ kinase: NQZ71_17275.
  NAD+ => Nicotinamide. NAD+ + Histone N6-acetyl-L-lysine + H2O <=> Nicotinamide + Histone-L-lysine + O-Acetyl-ADP-ribose + H+ (R10633, EC 2.3.1.286). Catalysed by NAD-dependent protein deacetylase/lipoamidase: NQZ71_15885.
  NAD+ => Nicotinamide. NAD+ + Protein N6-acetyl-L-lysine + H2O <=> Nicotinamide + Protein lysine + O-Acetyl-ADP-ribose + H+ (R10634, EC 2.3.1.286). Catalysed by NAD-dependent protein deacetylase/lipoamidase: NQZ71_15885.
  Nicotinamide D-ribonucleotide => Nicotinamide-beta-riboside. Nicotinamide D-ribonucleotide + H2O <=> Nicotinamide-beta-riboside + Orthophosphate (R02323, EC 3.1.3.5). Catalysed by 5'-nucleotidase / UDP-sugar diphosphatase: NQZ71_19715.
  Nicotinamide-beta-riboside <=> Nicotinamide. Nicotinamide-beta-riboside + Orthophosphate <=> Nicotinamide + alpha-D-Ribose 1-phosphate (R02294, EC 2.4.2.1). Catalysed by purine-nucleoside phosphorylase: NQZ71_08950, NQZ71_24420; purine-nucleoside phosphorylase: deoD.

## Compounds on the reference map, across all species
NAD+; NADP+; Pyruvate; Succinate; L-Aspartate; Glycerone phosphate; Fumarate; Nicotinamide; Propanoate; Succinate semialdehyde; Nicotinate; 4-Aminobutanoate; Nicotinamide D-ribonucleotide; Nicotine; Deamino-NAD+; 2,3-Dimethylmaleate; 6-Hydroxynicotinate; (S)-6-Hydroxynicotine; 2,5-Dihydroxypyridine; Nicotinate D-ribonucleotide; 6-Hydroxypseudooxynicotine; Maleic acid; Maleamate; Methylitaconate; 1-Methylnicotinamide; 2-Methyleneglutarate; (R)-6-Hydroxynicotine; 2,6-Dihydroxypyridine; Nicotinamide-beta-riboside; 2,3,6-Trihydroxypyridine; (2R,3S)-2,3-Dimethylmalate; Quinolinate; 6-Oxo-1,4,5,6-tetrahydronicotinate; Nicotinurate; Iminoaspartate; Nicotinate D-ribonucleoside; N1-Methyl-2-pyridone-5-carboxamide; N1-Methyl-4-pyridone-5-carboxamide; 1-Methylpyrrolinium; 2,6-Dihydroxynicotinate; 2,6-Dihydroxypseudooxynicotine; 4-Methylaminobutyrate; 2,6-Dihydroxy-N-methylmyosmine; Blue pigment; 2-Formylglutarate; (R)-Nicotine; (S)-2-(Hydroxymethyl)glutarate; N-Formylmaleamic acid; 4-Oxo-1-(3-pyridyl)-1-butanone; 3-Succinoylpyridine; 6-Hydroxy-3-succinoylpyridine; Pseudooxynicotine; 3,3'-Bipyridine-2,2',5,5',6,6'-hexol; 5-(N-Methyl-4,5-dihydro-1H-pyrrol-2-yl)pyridin-2-ol; N-Methylmyosmine

## Modules complete in this genome
  NAD biosynthesis, aspartate => quinolinate => NAD (M00115)

## Related pathways
  Citrate cycle (TCA cycle); Alanine, aspartate and glutamate metabolism; Tryptophan metabolism; Pyruvate metabolism; C5-Branched dibasic acid metabolism
